Fatty acid beta-oxidation in Tautonia plasticadhaerens

Class: Lipid metabolism. Proteins placed by automatic annotation (unreviewed entries).

Member: 3-hydroxyacyl-CoA dehydrogenase (EC 1.1.1.35). Genes: fadB (ElP_32810, A0A518H3H1)
  a (3S)-3-hydroxyacyl-CoA + NAD(+) = a 3-oxoacyl-CoA + NADH + H(+) [RHEA:22432]
